MapMan bin: RNA processing > mRNA silencing > transacting siRNA pathway > ssRNA polymerase (RDR6)
Species: Salvia bowleyana
Database: MapMan bin assignment (PLAZA 5.0)
Identifier: 16.9.1.1
Parent bin: RNA processing > mRNA silencing > transacting siRNA pathway

Genes assigned to this bin (1):
- SalBow4G2024
